# Amino acid metabolism > biosynthesis > shikimate family > shikimate pathway > 5-enolpyruvyl-shikimate 3-phosphate (EPSP) synthase

Organism: Arabidopsis thaliana
Source: MapMan bin assignment (Mercator4 X4, Ensembl Plants 39)

Genes assigned to this bin (2):
- AT2G45300 (RNA 3'-terminal phosphate cyclase/enolpyruvate transferase, alpha/beta)
- AT1G48860 (RNA 3'-terminal phosphate cyclase/enolpyruvate transferase, alpha/beta)

Identifier: 4.1.5.1.5
Parent bin: Amino acid metabolism > biosynthesis > shikimate family > shikimate pathway
